Protein biosynthesis > ribosome biogenesis > large ribosomal subunit (LSU) > LSU processome > 60S ribosomal subunit cytoplasmic maturation > maturation factor (OLI2)
Daucus carota, MapMan bin assignment (PLAZA 5.0)

Identifier: 17.1.2.2.3.6
Parent bin: Protein biosynthesis > ribosome biogenesis > large ribosomal subunit (LSU) > LSU processome > 60S ribosomal subunit cytoplasmic maturation

Genes assigned to this bin (2):
- DCAR_017070
- DCAR_017071
